A KEGG organism pathway
Organism: Paenibacillus dendritiformis (Prokaryotes > Bacteria > Bacilli > Paenibacillus)
Projected from a reference pathway through KEGG orthologs, so not all of it need apply to this organism.
Only part of this genome's gene assignments is listed here.

## Reactions
* Propenoyl-CoA <=> 3-Hydroxypropionyl-CoA. 3-Hydroxypropionyl-CoA <=> Propenoyl-CoA + H2O (R03045, EC 4.2.1.17). Catalysed by enoyl-CoA hydratase: QJQ58_17485.
* 3-Oxopropanoate => Acetyl-CoA. 3-Oxopropanoate + CoA + NAD+ <=> Acetyl-CoA + CO2 + NADH + H+ (R00705, EC 1.2.1.18, 1.2.1.27). Catalysed by malonate-semialdehyde dehydrogenase (acetylating) / methylmalonate-semialdehyde dehydrogenase: QJQ58_18635, iolA (QJQ58_27440).
* 3-Oxopropanoate => Acetyl-CoA. 3-Oxopropanoate + CoA + NADP+ <=> Acetyl-CoA + CO2 + NADPH + H+ (R00706, EC 1.2.1.18). Catalysed by malonate-semialdehyde dehydrogenase (acetylating) / methylmalonate-semialdehyde dehydrogenase: QJQ58_18635, iolA.
* beta-Alanine => Pantothenate. ATP + (R)-Pantoate + beta-Alanine <=> AMP + Diphosphate + Pantothenate (R02473, EC 6.3.2.1). Catalysed by pantoate--beta-alanine ligase: panC (QJQ58_04385).
* L-Aspartate => beta-Alanine. L-Aspartate <=> beta-Alanine + CO2 (R00489, EC 4.1.1.11). Catalysed by aspartate 1-decarboxylase: QJQ58_04390.
* 3-Aminopropanal => beta-Alanine. 3-Aminopropanal + NAD+ + H2O <=> beta-Alanine + NADH + H+ (R00904, EC 1.2.1.3). Catalysed by aldehyde dehydrogenase (NAD+): QJQ58_08105, QJQ58_15405.
* 4-Aminobutyraldehyde => 4-Aminobutanoate. 4-Aminobutyraldehyde + NAD+ + H2O <=> 4-Aminobutanoate + NADH + H+ (R02549, EC 1.2.1.3). Catalysed by aldehyde dehydrogenase (NAD+): QJQ58_08105, QJQ58_15405.

Name of this pathway: beta-Alanine metabolism - Paenibacillus dendritiformis
KEGG pathway pdy00410
Class: Metabolism > Metabolism of other amino acids
